Regulon: Zosma5g00420 targets
Species: Zostera marina
Database: PlantRegMap
Method: promoter scan with the factor's binding motif, no further support

Genes with the motif in their promoter (380):
Zosma89g01220, Zosma1g03330, Zosma29g00110, Zosma52g00210, Zosma1g01170, Zosma34g00020, Zosma211g00180, Zosma195g00310, Zosma486g00130, Zosma294g00080, Zosma59g00310, Zosma7g00920, Zosma37g00660, Zosma280g00020, Zosma182g00230, Zosma170g00310, Zosma309g00040, Zosma366g00120, Zosma48g00220, Zosma154g00350, Zosma213g00050, Zosma205g00200, Zosma97g00920, Zosma94g00280, Zosma137g00380,
Zosma340g00090, Zosma154g00430, Zosma27g01040, Zosma44g00910, Zosma105g00420, Zosma65g00050, Zosma27g00330, Zosma44g01150, Zosma182g00080, Zosma17g01280, Zosma97g00740, Zosma49g01180, Zosma139g00390, Zosma174g00330, Zosma256g00180, Zosma140g00110, Zosma135g00290, Zosma269g00180, Zosma345g00060, Zosma5g00240, Zosma73g00110, Zosma6g01760, Zosma128g00260, Zosma99g00350, Zosma7g01820,
Zosma584g00050, Zosma122g00780, Zosma48g00250, Zosma252g00010, Zosma117g00160, Zosma246g00230, Zosma93g00920, Zosma1g01180, Zosma176g00340, Zosma98g00360, Zosma69g01040, Zosma1g00810, Zosma110g00280, Zosma110g00290, Zosma35g00230, Zosma495g00060, Zosma226g00230, Zosma48g00440, Zosma44g00700, Zosma6g01960, Zosma607g00010, Zosma17g00630, Zosma361g00020, Zosma57g00280, Zosma248g00270,
Zosma114g00050, Zosma15g01140, Zosma3g01780, Zosma2g00940, Zosma2g02660, Zosma213g00080, Zosma31g01490, Zosma5g02920, Zosma19g00620, Zosma192g00220, Zosma155g00470, Zosma27g00300, Zosma43g00860, Zosma77g00690, Zosma33g00010, Zosma70g00300, Zosma88g00240, Zosma296g00110, Zosma93g00760, Zosma313g00030, Zosma15g00170, Zosma75g00350, Zosma104g00330, Zosma80g00580, Zosma28g00270,
Zosma136g00230, Zosma456g00060, Zosma80g00110, Zosma76g00440, Zosma223g00060, Zosma2g03470, Zosma122g00690, Zosma203g00010, Zosma115g00290, Zosma210g00040, Zosma91g00230, Zosma278g00170, Zosma280g00050, Zosma6g01210, Zosma53g00190, Zosma42g01230, Zosma106g00290, Zosma49g00160, Zosma182g00090, Zosma4g01760, Zosma164g00190, Zosma6g00200, Zosma56g00990, Zosma59g00660, Zosma104g00400,
Zosma90g00170, Zosma128g00250, Zosma169g00430, Zosma278g00080, Zosma132g00350, Zosma84g00040, Zosma39g00600, Zosma160g00060, Zosma5g02290, Zosma106g00420, Zosma159g00530, Zosma35g00620, Zosma4g00820, Zosma86g00240, Zosma49g00480, Zosma76g01090, Zosma209g00330, Zosma19g01020, Zosma108g00380, Zosma178g00210, Zosma87g00790, Zosma398g00070, Zosma374g00070, Zosma3g00870, Zosma53g00980,
Zosma11g00280, Zosma331g00050, Zosma192g00310, Zosma218g00240, Zosma5g00780, Zosma196g00290, Zosma1g02690, Zosma155g00190, Zosma4g01990, Zosma171g00540, Zosma185g00470, Zosma313g00040, Zosma116g00670, Zosma121g00440, Zosma5g01960, Zosma216g00240, Zosma31g00710, Zosma32g00460, Zosma59g00710, Zosma300g00010, Zosma9g00790, Zosma161g00470, Zosma108g00020, Zosma19g01500, Zosma50g01030,
Zosma226g00030, Zosma84g00170, Zosma283g00030, Zosma20g00450, Zosma49g00990, Zosma99g00550, Zosma1g01100, Zosma53g01020, Zosma290g00150, Zosma31g00100, Zosma104g00100, Zosma200g00150, Zosma80g00090, Zosma82g00630, Zosma28g00840, Zosma806g00020, Zosma49g00760, Zosma69g00540, Zosma87g00720, Zosma107g00500, Zosma5g00740, Zosma205g00190, Zosma44g00860, Zosma92g00260, Zosma2g00210,
Zosma158g00330, Zosma153g00210, Zosma52g00720, Zosma12g00530, Zosma4g00830, Zosma155g00240, Zosma307g00240, Zosma23g01440, Zosma13g00530, Zosma23g00300, Zosma65g00040, Zosma218g00230, Zosma6g00820, Zosma200g00140, Zosma17g00620, Zosma48g00620, Zosma135g00160, Zosma58g00920, Zosma26g01070, Zosma39g00220, Zosma115g00310, Zosma521g00010, Zosma1g03260, Zosma23g00400, Zosma58g00780,
Zosma99g00320, Zosma139g00400, Zosma91g00680, Zosma225g00140, Zosma87g00650, Zosma135g00220, Zosma26g01040, Zosma32g00530, Zosma28g01030, Zosma192g00540, Zosma231g00130, Zosma88g00080, Zosma6g01480, Zosma145g00250, Zosma166g00210, Zosma80g00100, Zosma6g01590, Zosma252g00140, Zosma162g00220, Zosma7g00730, Zosma82g00810, Zosma730g00040, Zosma63g00220, Zosma86g00390, Zosma40g00270,
Zosma18g00100, Zosma26g01080, Zosma24g01140, Zosma2g03390, Zosma44g00850, Zosma2g03090, Zosma166g00220, Zosma61g00290, Zosma15g01450, Zosma97g00750, Zosma361g00050, Zosma108g00110, Zosma49g00980, Zosma48g00350, Zosma159g00410, Zosma288g00080, Zosma25g01630, Zosma2g01740, Zosma60g00490, Zosma23g01400, Zosma22g00860, Zosma43g00290, Zosma18g01290, Zosma176g00070, Zosma231g00170,
Zosma67g00330, Zosma3g00550, Zosma116g00480, Zosma29g00460, Zosma59g00670, Zosma121g00300, Zosma637g00030, Zosma87g00950, Zosma47g00700, Zosma87g00800, Zosma56g01270, Zosma93g00910, Zosma193g00030, Zosma458g00080, Zosma103g00240, Zosma2g01590, Zosma58g00820, Zosma24g01500, Zosma21g00660, Zosma9g00460, Zosma27g01290, Zosma54g01030, Zosma208g00440, Zosma69g00330, Zosma104g00260,
Zosma114g00390, Zosma69g00500, Zosma137g00460, Zosma4g00840, Zosma121g00100, Zosma208g00240, Zosma161g00460, Zosma7g00830, Zosma74g00380, Zosma78g00110, Zosma155g00010, Zosma5g00280, Zosma48g00630, Zosma310g00190, Zosma306g00230, Zosma63g00240, Zosma1g02620, Zosma305g00030, Zosma250g00120, Zosma21g00800, Zosma54g00370, Zosma5g03020, Zosma27g00730, Zosma379g00190, Zosma1g01340,
Zosma79g00640, Zosma15g01130, Zosma163g00210, Zosma17g00720, Zosma342g00120, Zosma46g00360, Zosma126g00020, Zosma215g00410, Zosma146g00330, Zosma17g00150, Zosma287g00080, Zosma34g00340, Zosma56g00430, Zosma81g00770, Zosma76g01100, Zosma319g00030, Zosma69g00550, Zosma146g00340, Zosma178g00480, Zosma2g01030, Zosma69g00310, Zosma52g01080, Zosma70g00360, Zosma128g00080, Zosma13g00490,
Zosma388g00050, Zosma5g00670, Zosma287g00260, Zosma208g00230, Zosma35g00590, Zosma104g00130, Zosma176g00290, Zosma53g00690, Zosma31g01470, Zosma114g00800, Zosma20g00300, Zosma24g00350, Zosma46g00650, Zosma192g00530, Zosma124g00310, Zosma171g00530, Zosma188g00230, Zosma470g00010, Zosma278g00070, Zosma78g00830, Zosma91g00430, Zosma72g00450, Zosma90g00200, Zosma1g00340, Zosma126g00190,
Zosma27g01300, Zosma27g00200, Zosma9g01300, Zosma314g00160, Zosma70g00830
